Organism: Cereibacter azotoformans. Proteins placed by automatic annotation (unreviewed entries).

Member: D-alanine--D-alanine ligase (EC 6.3.2.4). Genes: ddl (C8J28_10945, A0A2T5K6T5)
  2 D-alanine + ATP = D-alanyl-D-alanine + ADP + phosphate + H(+) [RHEA:11224]
Member: UDP-N-acetylmuramate dehydrogenase (EC 1.3.1.98). Genes: murB (C8J28_10946, A0A2T5K6Q1)
  UDP-N-acetyl-alpha-D-muramate + NADP(+) = UDP-N-acetyl-3-O-(1-carboxyvinyl)-alpha-D-glucosamine + NADPH + H(+) [RHEA:12248]
Member: glutamate racemase (EC 5.1.1.3). Genes: murI (C8J28_11682, A0A2T5JWT1)
  L-glutamate = D-glutamate [RHEA:12813]
Member: UDP-N-acetylmuramoyl-L-alanine--D-glutamate ligase (EC 6.3.2.9). Genes: murD (C8J28_10952, A0A2T5K6P2)
  UDP-N-acetyl-alpha-D-muramoyl-L-alanine + D-glutamate + ATP = UDP-N-acetyl-alpha-D-muramoyl-L-alanyl-D-glutamate + ADP + phosphate + H(+) [RHEA:16429]
Member: UDP-N-acetylglucosamine 1-carboxyvinyltransferase (EC 2.5.1.7). Genes: murA (C8J28_109156, A0A2T5K6Y9)
  phosphoenolpyruvate + UDP-N-acetyl-alpha-D-glucosamine = UDP-N-acetyl-3-O-(1-carboxyvinyl)-alpha-D-glucosamine + phosphate [RHEA:18681]
Member: UDP-N-acetylmuramate--L-alanine ligase (EC 6.3.2.8). Genes: murC (C8J28_10948, A0A2T5K6V4)
  UDP-N-acetyl-alpha-D-muramate + L-alanine + ATP = UDP-N-acetyl-alpha-D-muramoyl-L-alanine + ADP + phosphate + H(+) [RHEA:23372]
Member: UDP-N-acetylmuramoyl-L-alanyl-D-glutamate--2,6-diaminopimelate ligase (EC 6.3.2.13). Genes: murE (C8J28_10956, A0A2T5K6R1)
  UDP-N-acetyl-alpha-D-muramoyl-L-alanyl-D-glutamate + meso-2,6-diaminopimelate + ATP = UDP-N-acetyl-alpha-D-muramoyl-L-alanyl-gamma-D-glutamyl-meso-2,6-diaminopimelate + ADP + phosphate + H(+) [RHEA:23676]
Member: peptidoglycan glycosyltransferase (EC 2.4.99.28). Genes: C8J28_12034 (A0A2T5JU29), mtgA (C8J28_107177, A0A2T5K8T0), C8J28_104227 (A0A2T5KBE6), mrdB (C8J28_102174, A0A2T5KDC8), C8J28_10151 (A0A2T5KE96)
  [GlcNAc-(1->4)-Mur2Ac(oyl-L-Ala-gamma-D-Glu-L-Lys-D-Ala-D-Ala)](n)-di-trans,octa-cis-undecaprenyl diphosphate + beta-D-GlcNAc-(1->4)-Mur2Ac(oyl-L-Ala-gamma-D-Glu-L-Lys-D-Ala-D-Ala)-di-trans,octa-cis-undecaprenyl diphosphate = [GlcNAc-(1->4)-Mur2Ac(oyl-L-Ala-gamma-D-Glu-L-Lys-D-Ala-D-Ala)](n+1)-di-trans,octa-cis-undecaprenyl diphosphate + di-trans,octa-cis-undecaprenyl diphosphate + H(+) [RHEA:23708]
Member: UDP-N-acetylmuramoyl-tripeptide--D-alanyl-D-alanine ligase (EC 6.3.2.10). Genes: murF (C8J28_10955, A0A2T5K6U6)
  D-alanyl-D-alanine + UDP-N-acetyl-alpha-D-muramoyl-L-alanyl-gamma-D-glutamyl-meso-2,6-diaminopimelate + ATP = UDP-N-acetyl-alpha-D-muramoyl-L-alanyl-gamma-D-glutamyl-meso-2,6-diaminopimeloyl-D-alanyl-D-alanine + ADP + phosphate + H(+) [RHEA:28374]
Member: phospho-N-acetylmuramoyl-pentapeptide-transferase (EC 2.7.8.13). Genes: mraY (C8J28_10954, A0A2T5K6V6)
  UDP-N-acetyl-alpha-D-muramoyl-L-alanyl-gamma-D-glutamyl-meso-2,6-diaminopimeloyl-D-alanyl-D-alanine + di-trans,octa-cis-undecaprenyl phosphate = di-trans,octa-cis-undecaprenyl diphospho-N-acetyl-alpha-D-muramoyl-L-alanyl-D-glutamyl-meso-2,6-diaminopimeloyl-D-alanyl-D-alanine + UMP [RHEA:28386]
Member: undecaprenyldiphospho-muramoylpentapeptide beta-N-acetylglucosaminyltransferase (EC 2.4.1.227). Genes: murG (C8J28_10949, A0A2T5K6P5)
  di-trans,octa-cis-undecaprenyl diphospho-N-acetyl-alpha-D-muramoyl-L-alanyl-D-glutamyl-meso-2,6-diaminopimeloyl-D-alanyl-D-alanine + UDP-N-acetyl-alpha-D-glucosamine = di-trans,octa-cis-undecaprenyl diphospho-[N-acetyl-alpha-D-glucosaminyl-(1->4)]-N-acetyl-alpha-D-muramoyl-L-alanyl-D-glutamyl-meso-2,6-diaminopimeloyl-D-alanyl-D-alanine + UDP + H(+) [RHEA:31227]
Other members. Genes: C8J28_11416 (A0A2T5JYS0), C8J28_11392 (A0A2T5K0J6), C8J28_11081 (A0A2T5K6A8), C8J28_10983 (A0A2T5K6R9), C8J28_10895 (A0A2T5K7G5), C8J28_10730 (A0A2T5K869), C8J28_10732 (A0A2T5K8A1), C8J28_10632 (A0A2T5K8Z0), C8J28_10399 (A0A2T5KC32), C8J28_102155 (A0A2T5KD94), murJ (C8J28_101354, A0A2T5KF28)

Pathway: peptidoglycan biosynthesis (cell wall biogenesis) in Cereibacter azotoformans.
